A KEGG organism pathway
Organism: Leisingera aquaemixtae (Prokaryotes > Bacteria > Alphaproteobacteria > Leisingera)
Projected from a reference pathway through KEGG orthologs, so not all of it need apply to this organism.

[Reaction sequence 1]
Step 1: Uracil <=> 5,6-Dihydrouracil. 5,6-Dihydrouracil + NAD+ <=> Uracil + NADH + H+ (R00977, EC 1.3.1.1). Catalysed by dihydropyrimidine dehydrogenase (NAD+) subunit PreT: R2C4_10095; dihydropyrimidine dehydrogenase (NAD+) subunit PreA: preA (R2C4_10090).
Step 2: 5,6-Dihydrouracil <=> 3-Ureidopropionate. 5,6-Dihydrouracil + H2O <=> 3-Ureidopropionate (R02269, EC 3.5.2.2). Catalysed by dihydropyrimidinase: hydA (R2C4_00605), hydA (R2C4_10075).
Step 3: 3-Ureidopropionate => beta-Alanine. 3-Ureidopropionate + H2O <=> beta-Alanine + CO2 + Ammonia (R00905, EC 3.5.1.6). Catalysed by beta-ureidopropionase / N-carbamoyl-L-amino-acid hydrolase: R2C4_00600, R2C4_16805, R2C4_17055, R2C4_10080.
Step 4: New starting compound: Thymine <=> (R)-5,6-Dihydrothymine. (R)-5,6-Dihydrothymine + NAD+ <=> Thymine + NADH + H+ (R11026, EC 1.3.1.1). Catalysed by dihydropyrimidine dehydrogenase (NAD+) subunit PreT: R2C4_10095; dihydropyrimidine dehydrogenase (NAD+) subunit PreA: preA.
Step 5: (R)-5,6-Dihydrothymine <=> (R)-3-Ureidoisobutyrate. (R)-5,6-Dihydrothymine + H2O <=> (R)-3-Ureidoisobutyrate (R03055, EC 3.5.2.2). Catalysed by dihydropyrimidinase: hydA.
Step 6: (R)-3-Ureidoisobutyrate => (R)-3-Amino-2-methylpropanoate. (R)-3-Ureidoisobutyrate + H2O <=> (R)-3-Amino-2-methylpropanoate + CO2 + Ammonia (R04666, EC 3.5.1.6). Catalysed by beta-ureidopropionase / N-carbamoyl-L-amino-acid hydrolase: R2C4_00600, R2C4_16805, R2C4_17055, R2C4_10080.

[Reaction sequence 2]
Step 1: UMP <=> UDP. ATP + UMP <=> ADP + UDP (R00158, EC 2.7.4.22). Catalysed by uridylate kinase: R2C4_07790.
Step 2: UDP <=> UTP. ATP + UDP <=> ADP + UTP (R00156, EC 2.7.4.6). Catalysed by nucleoside-diphosphate kinase: R2C4_07380.
Step 3: UTP => CTP. ATP + UTP + Ammonia <=> ADP + Orthophosphate + CTP (R00571, EC 6.3.4.2). Catalysed by CTP synthase: R2C4_11945. Alternatively: ATP + UTP + L-Glutamine + H2O <=> ADP + Orthophosphate + CTP + L-Glutamate (R00573, EC 6.3.4.2). Catalysed by CTP synthase: R2C4_11945.
Step 4: CTP <=> CDP. ATP + CDP <=> ADP + CTP (R00570, EC 2.7.4.6). Catalysed by nucleoside-diphosphate kinase: R2C4_07380.

[Reaction sequence 3]
Step 1: L-Glutamine => Carbamoyl phosphate. 2 ATP + L-Glutamine + HCO3- + H2O <=> 2 ADP + Orthophosphate + L-Glutamate + Carbamoyl phosphate (R00575, EC 6.3.5.5). Catalysed by carbamoyl-phosphate synthase large subunit: carB (R2C4_12360); carbamoyl-phosphate synthase small subunit: carA (R2C4_04620).
Step 2: Carbamoyl phosphate => N-Carbamoyl-L-aspartate. Carbamoyl phosphate + L-Aspartate <=> Orthophosphate + N-Carbamoyl-L-aspartate (R01397, EC 2.1.3.2). Catalysed by aspartate carbamoyltransferase catalytic subunit: R2C4_13970.
Step 3: N-Carbamoyl-L-aspartate <=> (S)-Dihydroorotate. (S)-Dihydroorotate + H2O <=> N-Carbamoyl-L-aspartate (R01993, EC 3.5.2.3). Catalysed by dihydroorotase: R2C4_13985, pyrC (R2C4_06530).
Step 4: (S)-Dihydroorotate <=> Orotate. (S)-Dihydroorotate + Quinone <=> Orotate + Hydroquinone (R01868, EC 1.3.5.2). Catalysed by dihydroorotate dehydrogenase: R2C4_10475.
Step 5: Orotate + 5-Phospho-alpha-D-ribose 1-diphosphate <=> Orotidine 5'-phosphate. Orotidine 5'-phosphate + Diphosphate <=> Orotate + 5-Phospho-alpha-D-ribose 1-diphosphate (R01870, EC 2.4.2.10). Catalysed by orotate phosphoribosyltransferase: R2C4_06520.
Step 6: Orotidine 5'-phosphate => UMP. Orotidine 5'-phosphate <=> UMP + CO2 (R00965, EC 4.1.1.23). Catalysed by orotidine-5'-phosphate decarboxylase: pyrF (R2C4_16945).

[Reaction sequence 4]
Step 1: UDP => dUDP. dUDP + Thioredoxin disulfide + H2O <=> Thioredoxin + UDP (R02018, EC 1.17.4.1). Catalysed by ribonucleoside-diphosphate reductase alpha chain: R2C4_08945, R2C4_13020.
Step 2: dUDP <=> dUTP. ATP + dUDP <=> ADP + dUTP (R02331, EC 2.7.4.6). Catalysed by nucleoside-diphosphate kinase: R2C4_07380.
Step 3: dUTP => dUMP. dUTP + H2O <=> dUMP + Diphosphate (R02100, EC 3.6.1.23). Catalysed by dUTP diphosphatase: R2C4_02625.
Step 4: dUMP => dTMP. dUMP + 5,10-Methylenetetrahydrofolate <=> Dihydrofolate + dTMP (R02101, EC 2.1.1.45). Catalysed by thymidylate synthase: R2C4_10975.
Step 5: dTMP => dTDP. ATP + dTMP <=> ADP + dTDP (R02094, EC 2.7.4.9). Catalysed by dTMP kinase: tmk (R2C4_04755).
Step 6: dTDP <=> dTTP. ATP + dTDP <=> ADP + dTTP (R02093, EC 2.7.4.6). Catalysed by nucleoside-diphosphate kinase: R2C4_07380.

[Reaction sequence 5]
Step 1: ADP => dADP. dADP + Thioredoxin disulfide + H2O <=> Thioredoxin + ADP (R02017, EC 1.17.4.1). Catalysed by ribonucleoside-diphosphate reductase alpha chain: R2C4_08945, R2C4_13020.
Step 2: dADP => dATP. ATP + dADP <=> ADP + dATP (R01137, EC 2.7.4.6). Catalysed by nucleoside-diphosphate kinase: R2C4_07380.
Step 3: New starting compound: GDP => dGDP. dGDP + Thioredoxin disulfide + H2O <=> GDP + Thioredoxin (R02019, EC 1.17.4.1). Catalysed by ribonucleoside-diphosphate reductase alpha chain: R2C4_08945, R2C4_13020.
Step 4: dGDP => dGTP. ATP + dGDP <=> ADP + dGTP (R01857, EC 2.7.4.6). Catalysed by nucleoside-diphosphate kinase: R2C4_07380.
Step 5: New starting compound: CDP => dCDP. dCDP + Thioredoxin disulfide + H2O <=> Thioredoxin + CDP (R02024, EC 1.17.4.1). Catalysed by ribonucleoside-diphosphate reductase alpha chain: R2C4_08945, R2C4_13020.
Step 6: dCDP <=> dCTP. ATP + dCDP <=> ADP + dCTP (R02326, EC 2.7.4.6). Catalysed by nucleoside-diphosphate kinase: R2C4_07380.
Step 7: New starting compound: UDP => dUDP. Reaction R02018 (R2C4_08945, R2C4_13020), as in step 1 of reaction sequence 4.
Step 8: dUDP <=> dUTP. Reaction R02331 (R2C4_07380), as in step 2 of reaction sequence 4.

[Further reactions]
  Uracil => UMP. UMP + Diphosphate <=> Uracil + 5-Phospho-alpha-D-ribose 1-diphosphate (R00966, EC 2.4.2.9). Catalysed by uracil phosphoribosyltransferase: R2C4_10580.
  UMP => Uridine. UMP + H2O <=> Uridine + Orthophosphate (R00963, EC 3.1.3.5). Catalysed by 5'/3'-nucleotidase: surE (R2C4_06440); 5'-nucleotidase / UDP-sugar diphosphatase: R2C4_10465.
  Uracil <=> Pseudouridine 5'-phosphate. Uracil + D-Ribose 5-phosphate <=> Pseudouridine 5'-phosphate + H2O (R01055, EC 4.2.1.70). Catalysed by pseudouridylate synthase: R2C4_08250.
  dUMP => dUDP. ATP + dUMP <=> ADP + dUDP (R02098, EC 2.7.4.9). Catalysed by dTMP kinase: tmk.
  dUMP => Deoxyuridine. dUMP + H2O <=> Deoxyuridine + Orthophosphate (R02102, EC 3.1.3.5, 3.1.3.89). Catalysed by 5'/3'-nucleotidase: surE; 5'-nucleotidase: R2C4_18250; 5'-nucleotidase / UDP-sugar diphosphatase: R2C4_10465.
  Deoxyuridine => dUMP. ATP + Deoxyuridine <=> ADP + dUMP (R02099, EC 2.7.1.21). Catalysed by thymidine kinase: R2C4_12385.
  Deoxyuridine <=> Uracil. Deoxyuridine + Orthophosphate <=> Uracil + 2-Deoxy-D-ribose 1-phosphate (R02484, EC 2.4.2.4). Catalysed by thymidine phosphorylase: R2C4_10590.
  dTMP => Thymidine. dTMP + H2O <=> Thymidine + Orthophosphate (R01569, EC 3.1.3.5, 3.1.3.89). Catalysed by 5'/3'-nucleotidase: surE; 5'-nucleotidase: R2C4_18250; 5'-nucleotidase / UDP-sugar diphosphatase: R2C4_10465.
  Thymidine => dTMP. ATP + Thymidine <=> ADP + dTMP (R01567, EC 2.7.1.21). Catalysed by thymidine kinase: R2C4_12385.
  Thymidine <=> Thymine + 2-Deoxy-D-ribose 1-phosphate. Thymidine + Orthophosphate <=> Thymine + 2-Deoxy-D-ribose 1-phosphate (R01570, EC 2.4.2.4). Catalysed by thymidine phosphorylase: R2C4_10590.
  dTTP => dTMP. dTTP + H2O <=> dTMP + Diphosphate (R11323, EC 3.6.1.9, 3.6.1.-). Catalysed by nucleoside triphosphate diphosphatase: mazG (R2C4_07255); nucleoside triphosphate pyrophosphatase: maf (R2C4_19910), maf (R2C4_18125).
  UTP => UMP. UTP + H2O <=> UMP + Diphosphate (R00662, EC 3.6.1.9, 3.6.1.-). Catalysed by nucleoside triphosphate diphosphatase: mazG; nucleoside triphosphate pyrophosphatase: maf.
  CTP => CMP. CTP + H2O <=> CMP + Diphosphate (R00515, EC 3.6.1.9, 3.6.1.-). Catalysed by nucleoside triphosphate diphosphatase: mazG; nucleoside triphosphate pyrophosphatase: maf.
  Cytosine => Uracil. Cytosine + H2O <=> Uracil + Ammonia (R00974, EC 3.5.4.1). Catalysed by cytosine/creatinine deaminase: R2C4_11050.
  CMP => Cytidine. CMP + H2O <=> Cytidine + Orthophosphate (R00511, EC 3.1.3.5). Catalysed by 5'/3'-nucleotidase: surE; 5'-nucleotidase / UDP-sugar diphosphatase: R2C4_10465.
  CMP <=> CDP. ATP + CMP <=> ADP + CDP (R00512, EC 2.7.4.25). Catalysed by CMP/dCMP kinase: R2C4_02285.
  dCMP => Deoxycytidine. dCMP + H2O <=> Deoxycytidine + Orthophosphate (R01664, EC 3.1.3.5, 3.1.3.89). Catalysed by 5'/3'-nucleotidase: surE; 5'-nucleotidase: R2C4_18250; 5'-nucleotidase / UDP-sugar diphosphatase: R2C4_10465.
  dCMP <=> dCDP. ATP + dCMP <=> ADP + dCDP (R01665, EC 2.7.4.25). Catalysed by CMP/dCMP kinase: R2C4_02285.
  2'-Deoxy-5-hydroxymethylcytidine-5'-diphosphate => 2'-Deoxy-5-hydroxymethylcytidine-5'-triphosphate. 2'-Deoxy-5-hydroxymethylcytidine-5'-diphosphate + ATP <=> 2'-Deoxy-5-hydroxymethylcytidine-5'-triphosphate + ADP (R00139, EC 2.7.4.6). Catalysed by nucleoside-diphosphate kinase: R2C4_07380.
  Deoxycytidine => Deoxyuridine. Deoxycytidine + H2O <=> Deoxyuridine + Ammonia (R02485, EC 3.5.4.5). Catalysed by cytidine deaminase: R2C4_10595.
  dCTP => dUTP. dCTP + H2O <=> dUTP + Ammonia (R02325, EC 3.5.4.13). Catalysed by dCTP deaminase: R2C4_07125.
  Cytidine => Uridine. Cytidine + H2O <=> Uridine + Ammonia (R01878, EC 3.5.4.5). Catalysed by cytidine deaminase: R2C4_10595.
  5-Methylcytosine => Thymine. 5-Methylcytosine + H2O <=> Thymine + Ammonia (R01411, EC 3.5.4.1). Catalysed by cytosine/creatinine deaminase: R2C4_11050.
  2',3'-Cyclic UMP => 3'-UMP. 2',3'-Cyclic UMP + H2O <=> 3'-UMP (R03538, EC 3.1.4.16). Catalysed by 2',3'-cyclic-nucleotide 2'-phosphodiesterase / 3'-nucleotidase: R2C4_14305; 2',3'-cyclic-nucleotide 2'-phosphodiesterase: R2C4_11410.
  3'-UMP => Uridine. 3'-UMP + H2O <=> Uridine + Orthophosphate (R01877, EC 3.1.3.6). Catalysed by 2',3'-cyclic-nucleotide 2'-phosphodiesterase / 3'-nucleotidase: R2C4_14305; 5'/3'-nucleotidase: surE.
  2',3'-Cyclic CMP => 3'-CMP. 2',3'-Cyclic CMP + H2O <=> 3'-CMP (R03929, EC 3.1.4.16). Catalysed by 2',3'-cyclic-nucleotide 2'-phosphodiesterase / 3'-nucleotidase: R2C4_14305; 2',3'-cyclic-nucleotide 2'-phosphodiesterase: R2C4_11410.
  3'-CMP => Cytidine. 3'-CMP + H2O <=> Cytidine + Orthophosphate (R02370, EC 3.1.3.6). Catalysed by 2',3'-cyclic-nucleotide 2'-phosphodiesterase / 3'-nucleotidase: R2C4_14305; 5'/3'-nucleotidase: surE.

[Compounds on the reference map, across all species]
UDP; DNA; RNA; CMP; CTP; L-Glutamine; UTP; Urea; beta-Alanine; UMP; Uracil; CDP; 5-Phospho-alpha-D-ribose 1-diphosphate; Carbamoyl phosphate; Thymine; Thymidine; 3-Oxopropanoate; dCMP; Orotate; Uridine; (S)-Dihydroorotate; dTDP; dTMP; dUMP; Cytosine; Malonate; 5,6-Dihydrouracil; N-Carbamoyl-L-aspartate; dCTP; dTTP; dUTP; Cytidine; Deoxyuridine; 2-Deoxy-D-ribose 1-phosphate; dCDP; Barbiturate; Deoxycytidine; 3',5'-Cyclic CMP; 3-Hydroxypropanoate; Orotidine 5'-phosphate; Pseudouridine 5'-phosphate; (R)-3-Amino-2-methylpropanoate; dUDP; 3'-UMP; Carbamate; Pseudouridine; Methylmalonate; 2',3'-Cyclic CMP; 2',3'-Cyclic UMP; 5-Methylcytosine; 3-Ureidopropionate; 5-Hydroxymethyldeoxycytidylate; 5-Methylbarbiturate; 3'-CMP; P1,P4-Bis(5'-uridyl) tetraphosphate; 2'-Deoxy-5-hydroxymethylcytidine-5'-diphosphate; 2'-Deoxy-5-hydroxymethylcytidine-5'-triphosphate; 3-Oxo-3-ureidopropanoate; (Z)-3-Ureidoacrylate peracid; (Z)-3-Peroxyaminoacrylate; Aminoacrylate; Ureidoacrylate; 3-Oxo-3-ureidoisobutyrate; (R)-5,6-Dihydrothymine; (R)-3-Ureidoisobutyrate; 3',5'-Cyclic UMP

This pathway is Pyrimidine metabolism - Leisingera aquaemixtae.
KEGG pathway laqu00240
Class: Metabolism > Nucleotide metabolism

[Modules complete in this genome]
  Pyrimidine degradation, uracil => beta-alanine, thymine => 3-aminoisobutanoate (M00046)
  Pyrimidine ribonucleotide biosynthesis, UMP => UDP/UTP,CDP/CTP (M00052)

[Related pathways]
  Pentose phosphate pathway; Arginine biosynthesis; Alanine, aspartate and glutamate metabolism; Valine, leucine and isoleucine degradation; beta-Alanine metabolism
